A KEGG organism pathway
Organism: Elizabethkingia sp. 2-6 (Prokaryotes > Bacteria > Bacteroidota > Elizabethkingia)
Projected from a reference pathway through KEGG orthologs, so not all of it need apply to this organism.

[Reaction sequence 1]
1. D-Glucose 1-phosphate => dTDP-glucose. dTTP + D-Glucose 1-phosphate <=> Diphosphate + dTDP-glucose (R02328, EC 2.7.7.24). Catalysed by glucose-1-phosphate thymidylyltransferase: rfbA (FCS00_14750).
2. dTDP-glucose => dTDP-4-oxo-6-deoxy-D-glucose. dTDP-glucose <=> dTDP-4-oxo-6-deoxy-D-glucose + H2O (R06513, EC 4.2.1.46). Catalysed by dTDP-glucose 4,6-dehydratase: rfbB (FCS00_14745).
3. dTDP-4-oxo-6-deoxy-D-glucose <=> dTDP-4-dehydro-beta-L-rhamnose (R06514, EC 5.1.3.13). Catalysed by dTDP-4-dehydrorhamnose 3,5-epimerase: rfbC (FCS00_14740).
4. dTDP-4-dehydro-beta-L-rhamnose => dTDP-L-rhamnose. dTDP-L-rhamnose + NADP+ <=> dTDP-4-dehydro-beta-L-rhamnose + NADPH + H+ (R02777, EC 1.1.1.133). Catalysed by dTDP-4-dehydrorhamnose reductase: FCS00_11205, rfbD (FCS00_09740).

[Further reactions]
D-Glucose 1-phosphate <=> D-Glucose 6-phosphate (R08639, EC 5.4.2.2). Catalysed by phosphoglucomutase: FCS00_18010.
D-Glucose => D-Glucose 6-phosphate. ATP + D-Glucose <=> ADP + D-Glucose 6-phosphate (R00299, EC 2.7.1.2). Catalysed by glucokinase: glk (FCS00_16710); glucokinase: FCS00_12305.

The pathway described above: Streptomycin biosynthesis - Elizabethkingia sp. 2-6
KEGG pathway elz00521
Class: Metabolism > Biosynthesis of other secondary metabolites

[Modules complete in this genome]
dTDP-L-Rha biosynthesis, Glc-1P => dTDP-L-Rha (M00793)
